A KEGG organism pathway
Organism: Aeromicrobium duanguangcaii (Prokaryotes > Bacteria > Actinomycetota > Aeromicrobium)
The steps and any description are KEGG's general ones. This genome's genes are matched to them by orthology.
Only part of this genome's gene assignments is listed here.

Reactions:
- Chloroacetaldehyde => Chloroacetic acid. Chloroacetaldehyde + NAD+ + H2O <=> Chloroacetic acid + NADH + H+ (R05286, EC 1.2.1.3). Catalysed by aldehyde dehydrogenase (NAD+): NP095_12620.
- trans-3-Chloroallyl aldehyde => trans-3-Chloroacrylic acid. trans-3-Chloroallyl aldehyde + H2O <=> trans-3-Chloroacrylic acid + 2 H+ (R05237, EC 1.2.1.3). Catalysed by aldehyde dehydrogenase (NAD+): NP095_12620.
- cis-3-Chloroallyl aldehyde => cis-3-Chloroacrylic acid. cis-3-Chloroallyl aldehyde + H2O <=> cis-3-Chloroacrylic acid + 2 H+ (R05238, EC 1.2.1.3). Catalysed by aldehyde dehydrogenase (NAD+): NP095_12620.

The pathway described above: Chloroalkane and chloroalkene degradation - Aeromicrobium duanguangcaii
KEGG pathway adb00625
Class: Metabolism > Xenobiotics biodegradation and metabolism
